Salicylate biosynthesis

Organism: Arachis ipaensis
Source: Plant Reactome R-AIP-1119261; GO: salicylic acid biosynthetic process (GO:0009697)

Inferred computationally, by protein orthology, from the curated rice pathway; names of forms and residue numbers follow that pathway's proteins.

Part of: Secondary metabolism

Steps:

1. Phenylalanine ammonia-lyase
Inputs: L-Phe
Outputs: NH3 + trans-cinnamate
Location: cytosol
Catalysed by: Homologues of phenylalanine ammonia-lyase (LOC_OS04G43760.1), phenylalanine ammonia-lyase activity (EC 4.3.1.24)
Where:
  L-Phe = L-phenylalanine zwitterion
  trans-cinnamate = trans-cinnamic acid
  Homologues of phenylalanine ammonia-lyase (LOC_OS04G43760.1) = any of Araip.P78H4, Araip.69J63, Araip.JIL9K, Araip.V9S7Z, Araip.GM19P
Follows, from another pathway: aromatic amino acid transferase (in Phenylalanine biosynthesis I)
Leads on, in another pathway, to: Trans-cinnamate 4-monooxygenase (in Phenylpropanoid biosynthesis, initial reactions)

Participating genes (5): Araip.69J63, Araip.GM19P, Araip.JIL9K, Araip.P78H4, Araip.V9S7Z